L-valine biosynthesis in Constantimarinum furrinae

Class: Amino-acid biosynthesis. Proteins placed by automatic annotation (unreviewed entries).

Sub-pathway: L-valine from pyruvate
Step 4 of 4: branched-chain-amino-acid transaminase (EC 2.6.1.42). Genes: ALE3EI_0180 (A0A7G8PR04)
  L-leucine + 2-oxoglutarate = 4-methyl-2-oxopentanoate + L-glutamate [RHEA:18321]
  L-valine + 2-oxoglutarate = 3-methyl-2-oxobutanoate + L-glutamate [RHEA:24813]
  L-isoleucine + 2-oxoglutarate = (S)-3-methyl-2-oxopentanoate + L-glutamate [RHEA:24801]
Step 4 of 4: branched-chain-amino-acid transaminase (EC 2.6.1.42). Genes: ALE3EI_1377 (A0A7G8PUC3)
  L-valine + 2-oxoglutarate = 3-methyl-2-oxobutanoate + L-glutamate [RHEA:24813]
  L-leucine + 2-oxoglutarate = 4-methyl-2-oxopentanoate + L-glutamate [RHEA:18321]
  L-isoleucine + 2-oxoglutarate = (S)-3-methyl-2-oxopentanoate + L-glutamate [RHEA:24801]
